# Vitamin digestion and absorption - Pseudopodoces humilis (Tibetan ground-tit)
KEGG pathway phi04977
Organism: Pseudopodoces humilis (Tibetan ground-tit) (Eukaryotes > Animals > Birds > Passeriformes)
Derived from the reference map by orthology, which does not show that the pathway is active here.
Class: Organismal Systems > Digestive system

Interactions and regulation (reference wiring, genes placed by orthology):
Key: -> activation, -| inhibition, => induced expression, =| repressed expression, --- binding, -+- dissociation, ..> indirect effect, -/- lost interaction, ... state change.
CUBN --- AMN
Cyanocobalamin/Methylcobalamin/Cobamide coenzyme --- the complex of 102110725 [CBLIF] + CUBN
102110725 [CBLIF] --- Cyanocobalamin/Methylcobalamin/Cobamide coenzyme
102110725 [CBLIF] -+- Cyanocobalamin/Methylcobalamin/Cobamide coenzyme
Cyanocobalamin/Methylcobalamin/Cobamide coenzyme --- MMACHC
TCN2 --- Cyanocobalamin/Methylcobalamin/Cobamide coenzyme
Retinol --- RBP2

Genes:
LRAT (102105659): lecithin retinol acyltransferase [K00678; EC 2.3.1.135]
BTD (102104565): biotinidase [K01435; EC 3.5.1.12]
ABCC1 (102100964): multidrug resistance-associated protein 1 isoform X1 [K05665; EC 7.6.2.3]
ABCD4 (102100170): ATP-binding cassette sub-family D member 4 isoform X1 [K05678; EC 7.6.2.8]
APOA1 (102109087): apolipoprotein A-I [K08757]
APOA4 (102102397): apolipoprotein A-IV [K08760]
SCARB1 (102106806): scavenger receptor class B member 1 [K13885]
102099502: inactive pancreatic lipase-related protein 1 [K14073; EC 3.1.1.3]
SLC5A6 (102102593): solute carrier family 5 (sodium-dependent multivitamin transporter), member 6 [K14386]
APOB (102099389): apolipoprotein B [K14462]
LOC102105283 (102105283): putative N-acetylated-alpha-linked acidic dipeptidase [K14592; EC 3.4.17.21]
SLC19A1 (102112515): solute carrier family 19 (folate transporter), member 1 [K14609]
102105542: solute carrier family 23 (nucleobase transporter), member 1 [K14611]
SLC23A1 (102109560): solute carrier family 23 (nucleobase transporter), member 1 [K14611]
SLC46A1 (102112748): MFS transporter, PCFT/HCP family, solute carrier family 46 (folate transporter), member 1 [K14613]
102110725: gastric intrinsic factor [K14615]
CUBN (102108495): cubilin [K14616]
LMBRD1 (102108792): probable lysosomal cobalamin transporter [K14617]
MMACHC (102110636): methylmalonic aciduria and homocystinuria type C protein [K14618; EC 1.16.1.6, 2.5.1.151]
TCN2 (102100004): transcobalamin-2 [K14619]
SLC52A3 (102104285): riboflavin transporter 2 [K14620]
106628704: phospholipase B1, membrane-associated-like [K14621; EC 3.1.1.4, 3.1.1.5]
PLB1 (106628705): phospholipase B1, membrane-associated [K14621; EC 3.1.1.4, 3.1.1.5]
RBP2 (102103085): retinol binding protein 2 [K14622]
AMN (102110253): protein amnionless [K18259]
